Organism: Anthoceros agrestis
Source: MapMan bin assignment (PLAZA 5.0)

Genes assigned to this bin (1):
- AagrBONN_evm.TU.Sc2ySwM_228.3629

MapMan bin: Cellular respiration > oxidative phosphorylation > cytochrome c reductase complex > peptidase component MPP heterodimer > subunit alpha
Identifier: 2.4.3.3.1
Parent bin: Cellular respiration > oxidative phosphorylation > cytochrome c reductase complex > peptidase component MPP heterodimer
